# Protein modification > lipidation > glycophosphatidylinositol (GPI) anchor addition > GPI transamidase complex > component GAA1

Organism: Glycine max
Source: MapMan bin assignment (PLAZA 5.0)

Genes assigned to this bin (2):
- LOC100775816 (glycosylphosphatidylinositol anchor attachment 1 protein)
- LOC100791836 (glycosylphosphatidylinositol anchor attachment 1 protein)

Identifier: 18.3.4.2.5
Parent bin: Protein modification > lipidation > glycophosphatidylinositol (GPI) anchor addition > GPI transamidase complex
